# Photosynthesis > CAM/C4 photosynthesis > phosphoenolpyruvate (PEP) carboxylase activity

Organism: Citrus clementina
Source: MapMan bin assignment (PLAZA 5.0)

Photosynthesis > CAM/C4 photosynthesis > phosphoenolpyruvate (PEP) carboxylase activity > PEP carboxylase (3):
- LOC18043504 (phosphoenolpyruvate carboxylase 4)
- LOC18050024 (phosphoenolpyruvate carboxylase, housekeeping isozyme)
- LOC18052001 (phosphoenolpyruvate carboxylase 2)

Photosynthesis > CAM/C4 photosynthesis > phosphoenolpyruvate (PEP) carboxylase activity > PEP carboxylase regulatory kinase (PPCK) (2):
- LOC18033271 (phosphoenolpyruvate carboxylase kinase 1)
- LOC18047885 (phosphoenolpyruvate carboxylase kinase 1)

Identifier: 1.4.1
Parent bin: Photosynthesis > CAM/C4 photosynthesis
Child terms with annotated genes: Photosynthesis > CAM/C4 photosynthesis > phosphoenolpyruvate (PEP) carboxylase activity > PEP carboxylase (3); Photosynthesis > CAM/C4 photosynthesis > phosphoenolpyruvate (PEP) carboxylase activity > PEP carboxylase regulatory kinase (PPCK) (2)
